Selenocysteinyl-tRNA(Sec) biosynthesis in Rhodnius prolixus

Class: Aminoacyl-tRNA biosynthesis. Proteins placed by automatic annotation (unreviewed entries).

Sub-pathway: selenocysteinyl-tRNA(Sec) from L-seryl-tRNA(Sec) (archaeal/eukaryal route)
Step 2 of 2: O-phospho-L-seryl-tRNA(Sec):L-selenocysteinyl-tRNA synthase (EC 2.9.1.2). Genes: RPRC005155 (T1HM81)
  O-phospho-L-seryl-tRNA(Sec) + selenophosphate + H2O = L-selenocysteinyl-tRNA(Sec) + 2 phosphate [RHEA:25041]
